MapMan bin: RNA biosynthesis > transcriptional regulation > B3  transcription factor superfamily > transcription factor (RAV/NGATHA)
Species: Oryza sativa ssp. japonica
Database: MapMan bin assignment (PLAZA 5.0)
Identifier: 15.5.5.3
Parent bin: RNA biosynthesis > transcriptional regulation > B3  transcription factor superfamily

Genes assigned to this bin (12):
LOC4331436, Os02g0764100, LOC107278273, LOC4349821, LOC4325479, LOC107277666, LOC4342906, LOC107277455, LOC4330337, LOC4339522, LOC4325650, LOC9272089
